Shewanella algae VGH117
=======================

Carbohydrate-active enzymes of this genome, by CAZy family (locus or protein name [GenBank protein]).
Taxonomy ID: 38313
Lineage: cellular organisms; Bacteria; Pseudomonadati; Pseudomonadota; Gammaproteobacteria; Alteromonadales; Shewanellaceae; Shewanella
Glycoside Hydrolases (GH) in 20 proteins; GlycosylTransferases (GT) in 24 proteins; Carbohydrate Esterases (CE) in 3 proteins; Auxiliary Activitys (AA) in 1 proteins; Carbohydrate-Binding Modules (CBM) in 8 proteins

GH3
  EIY89_13495 [QNV06051.1]
GH20
  EIY89_06125 [QNV04745.1]
GH23
  EIY89_00555 [QNV07480.1]
  EIY89_09890 [QNV07610.1]
  EIY89_07630 (MltF) [QNV05015.1]
GH23+CBM50+CBM50+CBM50
  EIY89_09945 [QNV05423.1]
GH57
  EIY89_06860 [QNV04877.1]
GH63
  EIY89_00690 [QNV03781.1]
GH73
  EIY89_07015 (FlgJ) [QNV04902.1]
GH77
  EIY89_06050 (MalQ) [QNV04733.1]
GH103
  EIY89_09150 [QNV07598.1]
  EIY89_16105 (MltB) [QNV06504.1]
  EIY89_11585 [QNV05710.1]
GH109
  EIY89_07980 [QNV05075.1]
GHnc
  EIY89_10590 [QNV05539.1]
  EIY89_14210 [QNV06175.1]
  EIY89_16110 [QNV06505.1]
  EIY89_11835 (MltG) [QNV05757.1]
GT1
  EIY89_18790 [QNV06993.1]
GT2
  EIY89_21080 [QNV07414.1]
  EIY89_19695 [QNV07161.1]
  EIY89_07295 [QNV04953.1]
  EIY89_02580 [QNV04117.1]
  EIY89_07260 [QNV04946.1]
GT4
  EIY89_21125 [QNV07422.1]
  EIY89_21095 [QNV07417.1]
  EIY89_10810 [QNV05580.1]
  EIY89_07325 [QNV04959.1]
  EIY89_10825 [QNV05583.1]
GT5
  EIY89_06075 [QNV07549.1]
GT9
  EIY89_21135 [QNV07424.1]
GT19
  EIY89_14760 [QNV06261.1]
GT28
  EIY89_02050 (MurG) [QNV04025.1]
GT30
  EIY89_21145 [QNV07426.1]
GT35
  EIY89_06065 [QNV04735.1]
GT51
  EIY89_19080 (PbpC) [QNV07047.1]
  EIY89_03570 [QNV07511.1]
  EIY89_01465 [QNV03917.1]
  EIY89_04940 (MrcB) [QNV04540.1]
GT104
  EIY89_10680 (EarP) [QNV05555.1]
GT119
  EIY89_02045 (FtsW) [QNV04024.1]
  EIY89_16100 (RodA) [QNV06503.1]
CE9
  EIY89_08000 (NagA) [QNV05079.1]
  EIY89_06140 (NagA) [QNV04748.1]
CE11
  EIY89_02075 [QNV04030.1]
AA10+CBM73
  EIY89_16920 (GbpA) [QNV06650.1]
CBM13
  EIY89_07760 [QNV05037.1]
CBM48+GH13
  EIY89_06055 (GlgB) [QNV07548.1]
  EIY89_06060 (GlgX) [QNV04734.1]
CBM50
  EIY89_14330 [QNV07669.1]
  EIY89_03195 [QNV04225.1]
  EIY89_00130 [QNV03686.1]